One subsystem of EMBL GEMs Roseovarius indicus B108, a genome-scale metabolic model of Roseovarius indicus B108: 3 reactions and 2 genes.
The model file names no subsystems; reactions are grouped by the subsystem or pathway that their identifiers have in BiGG, VMH, KEGG or MetaCyc, so a group may be only a fragment of its pathway.

1. B-ketoacyl synthetase (octadecanoate), EC 2.3.1.41
   Acetyl-CoA + 23 H+ + 8 Malonyl-CoA + 16 Nicotinamide adenine dinucleotide phosphate - reduced -> 8 CO2 + 9 Coenzyme A + 7 H2O + 16 Nicotinamide adenine dinucleotide phosphate + Octadecanoate (n-C18:0)  (cytosol)
   Genes: RIdsm_RS13970 [WP_057815254_1] and RIdsm_RS15010 [WP_057816000_1]

2. B-ketoacyl synthetase (n-C18:1)
   Acetyl-CoA + 22 H+ + 8 Malonyl-CoA + 15 Nicotinamide adenine dinucleotide phosphate - reduced -> 8 CO2 + 9 Coenzyme A + 7 H2O + 15 Nicotinamide adenine dinucleotide phosphate + Octadecenoate (n-C18:1)  (cytosol)
   Genes: RIdsm_RS13970 [WP_057815254_1] and RIdsm_RS15010 [WP_057816000_1]

3. B-ketoacyl synthetase (n-C16:1)
   Acetyl-CoA + 19 H+ + 7 Malonyl-CoA + 13 Nicotinamide adenine dinucleotide phosphate - reduced -> 7 CO2 + 8 Coenzyme A + 6 H2O + Hexadecenoate (n-C16:1) + 13 Nicotinamide adenine dinucleotide phosphate  (cytosol)
   Genes: RIdsm_RS13970 [WP_057815254_1] and RIdsm_RS15010 [WP_057816000_1]

Genes: RIdsm_RS13970, RIdsm_RS15010

Subsystem: Fatty acid synthesis